Organism: Solanum lycopersicum
Source: MapMan bin assignment (MapMan store resource 539)

Nicotinate transporter (2):
- LOC101262327 (organic cation/carnitine transporter 7)
- LOC101265254 (organic cation/carnitine transporter 7-like)

Organic cation transporter (7):
LOC101262327 Solyc07g063930 Solyc12g017380 LOC101260560 LOC101254595 LOC101263829 LOC101265254

MapMan bin: Solute transport > carrier-mediated transport > MFS superfamily > OCT family
Identifier: 24.2.2.3
Parent bin: Solute transport > carrier-mediated transport > MFS superfamily
Child terms with annotated genes: Solute transport > carrier-mediated transport > MFS superfamily > OCT family > nicotinate transporter (NiaP) (2); Solute transport > carrier-mediated transport > MFS superfamily > OCT family > organic cation transporter (OCT) (7)
